L-leucine biosynthesis in Neisseria brasiliensis

Class: Amino-acid biosynthesis. Proteins placed by automatic annotation (unreviewed entries).

Sub-pathway: L-leucine from 3-methyl-2-oxobutanoate
Step 1 of 4: 2-isopropylmalate synthase (EC 2.3.3.13). Genes: leuA (GJU80_00040, A0A5Q3S1I0)
  3-methyl-2-oxobutanoate + acetyl-CoA + H2O = (2S)-2-isopropylmalate + CoA + H(+) [RHEA:21524]
Step 2 of 4: 3-isopropylmalate dehydratase (EC 4.2.1.33). Genes: leuC (GJU80_11225, A0A5Q3S0Z5), leuD (GJU80_11210, A0A5Q3S156)
  (2R,3S)-3-isopropylmalate = (2S)-2-isopropylmalate [RHEA:32287]
Step 3 of 4: 3-isopropylmalate dehydrogenase (EC 1.1.1.85). Genes: leuB (GJU80_11190, A0A7X2H0D3)
  (2R,3S)-3-isopropylmalate + NAD(+) = 4-methyl-2-oxopentanoate + CO2 + NADH [RHEA:32271]
Step 4 of 4: branched-chain-amino-acid transaminase (EC 2.6.1.42). Genes: ilvE (GJU80_03650, A0A7X2KYV1)
  L-leucine + 2-oxoglutarate = 4-methyl-2-oxopentanoate + L-glutamate [RHEA:18321]
  L-valine + 2-oxoglutarate = 3-methyl-2-oxobutanoate + L-glutamate [RHEA:24813]
  L-isoleucine + 2-oxoglutarate = (S)-3-methyl-2-oxopentanoate + L-glutamate [RHEA:24801]
